Path2Models BMID000000141850: Fluorobenzoate degradation
Organism: Pseudomonas syringae pv. phaseolicola (strain 1448A / Race 6)
2 reactions and 1 gene.
The model assigns no subsystems; reactions are grouped by the KEGG pathway of their KEGG reaction, so a group may be only a fragment of its pathway. Arrows are two-way because the pipeline did not curate directions.

1. 4-fluoromuconolactone lactonohydrolase (MNXR60665_i), EC 3.1.1.45
   H2O + 4-Fluoromuconolactone ⇌ 2 H(+) + maleylacetate + fluoride  (intracellular)
   Genes: PSPPH_2691

2. 5-fluoromuconolactone lactonohydrolase (MNXR60664_i), EC 3.1.1.45
   H2O + 5-Fluoromuconolactone ⇌ 2 H(+) + maleylacetate + fluoride  (intracellular)
   Genes: PSPPH_2691